Organism: Limimaricola hongkongensis DSM 17492. Proteins placed by automatic annotation (unreviewed entries).

Sub-pathway: D-ribose 5-phosphate from D-ribulose 5-phosphate (non-oxidative stage)
Step 1 of 1: ribose-5-phosphate isomerase (EC 5.3.1.6). Genes: rpiA (Lokhon_02616, A0A017H913)
  aldehydo-D-ribose 5-phosphate = D-ribulose 5-phosphate [RHEA:14657]

Sub-pathway: D-glyceraldehyde 3-phosphate and beta-D-fructose 6-phosphate from D-ribose 5-phosphate and D-xylulose 5-phosphate (non-oxidative stage)
Step 2 of 3: transaldolase (EC 2.2.1.2). Genes: tal (Lokhon_01456, A0A017HEC7)
  D-sedoheptulose 7-phosphate + D-glyceraldehyde 3-phosphate = D-erythrose 4-phosphate + beta-D-fructose 6-phosphate [RHEA:17053]

Sub-pathway: D-ribulose 5-phosphate from D-glucose 6-phosphate (oxidative stage)
Step 1 of 3: glucose-6-phosphate dehydrogenase (NADP(+)) (EC 1.1.1.49); glucose-6-phosphate dehydrogenase [NAD(P)(+)] (EC 1.1.1.363). Genes: zwf (Lokhon_01749, A0A017HBC9)
  D-glucose 6-phosphate + NADP(+) = 6-phospho-D-glucono-1,5-lactone + NADPH + H(+) [RHEA:15841]
Step 2 of 3: 6-phosphogluconolactonase (EC 3.1.1.31). Genes: pgl (Lokhon_01750, A0A017HB07)
  6-phospho-D-glucono-1,5-lactone + H2O = 6-phospho-D-gluconate + H(+) [RHEA:12556]
Step 3 of 3: phosphogluconate dehydrogenase (NADP(+)-dependent, decarboxylating) (EC 1.1.1.44). Genes: Lokhon_01499 (A0A017HEX4)
  6-phospho-D-gluconate + NADP(+) = D-ribulose 5-phosphate + CO2 + NADPH [RHEA:10116]

Pathway: pentose phosphate pathway (carbohydrate degradation) in Limimaricola hongkongensis DSM 17492.
